One subsystem of AGORA2 Paeniclostridium sordellii UMC164, a genome-scale metabolic model of Paeniclostridium sordellii UMC164, version 2.01: 5 reactions and 5 genes.
Reactions are grouped by the subsystem they have in other AGORA2 strains.

1. Histidase, EC 4.3.1.3
   L-histidine -> Ammonium + Urocanate  (cytoplasm)
   Genes: Paeniclostridium_sordellii_UMC164__.RAST.CDS.100
   MetaNetX MNXR83116

2. Urocanase, EC 4.2.1.49
   H2O + Urocanate -> 4-Imidazolone-5-propanoate  (cytoplasm)
   Genes: Paeniclostridium_sordellii_UMC164__.RAST.CDS.101
   KEGG R02914; MetaNetX MNXR105150

3. Imidazolonepropionase, EC 3.5.2.7
   4-Imidazolone-5-propanoate + H2O -> N-Formimidoyl-L-glutamate + H+  (cytoplasm)
   Genes: Paeniclostridium_sordellii_UMC164__.RAST.CDS.103
   Rhea 23663; KEGG R02288; MetaNetX MNXR100896

4. histidinol-phosphatase, EC 3.1.3.15
   H2O + L-Histidinol phosphate -> L-Histidinol + phosphate  (cytoplasm)
   Genes: Paeniclostridium_sordellii_UMC164__.RAST.CDS.1754
   MetaNetX MNXR2969

5. Imidazole Acetaldeyde Dehydrogenase, EC 1.2.1.3
   H2O + imidazole-4-acetaldehyde + NAD+ -> 2 H+ + imidazol-4-ylacetate + NADH  (cytoplasm)
   Genes: Paeniclostridium_sordellii_UMC164__.RAST.CDS.412
   Rhea 31062; KEGG R04065; MetaNetX MNXR95745

Genes: Paeniclostridium_sordellii_UMC164__.RAST.CDS.100, Paeniclostridium_sordellii_UMC164__.RAST.CDS.1754, Paeniclostridium_sordellii_UMC164__.RAST.CDS.412, Paeniclostridium_sordellii_UMC164__.RAST.CDS.103, Paeniclostridium_sordellii_UMC164__.RAST.CDS.101

Subsystem: Histidine metabolism